KBase model GCF_000211855.2: beta-Alanine metabolism
Organism: Lacinutrix sp. 5H-3-7-4
4 reactions and 8 genes.
The model file names no subsystems; reactions are grouped by the subsystem or pathway that their identifiers have in BiGG, VMH, KEGG or MetaCyc, so a group may be only a fragment of its pathway.

1. 3-Hydroxypropionyl-CoA hydro-lyase, EC 4.2.1.116, 4.2.1.17
   3-Hydroxypropanoyl-CoA <-> H2O + Acrylyl-CoA  (cytosol)
   Genes: LACAL_RS05670 and LACAL_RS12420 and LACAL_RS08105
   KEGG R03045

2. L-aspartate 1-carboxy-lyase (beta-alanine-forming), EC 4.1.1.11, 4.1.1.15
   L-Aspartate + H+ -> CO2 + beta-Alanine  (cytosol)
   Genes: LACAL_RS04180
   KEGG R00489

3. 3-aminopropanal:NAD+ oxidoreductase, EC 1.2.1.-, 1.2.1.19, 1.2.1.3
   NADH + 2 H+ + beta-Alanine <-> H2O + NAD + 3-Aminopropanal  (cytosol)
   Genes: LACAL_RS08160 and LACAL_RS11535 and LACAL_RS11095
   KEGG R00904

4. (R)-Pantoate:beta-alanine ligase (AMP-forming), EC 6.3.2.1
   ATP + beta-Alanine + Pantoate -> PPi + AMP + 2 H+ + PAN  (cytosol)
   Genes: LACAL_RS04185
   KEGG R02473